Organism: Pteropus vampyrus. Proteins placed by automatic annotation (unreviewed entries).

Sub-pathway: L-alanine and anthranilate from L-kynurenine
Step 1 of 1: kynureninase (EC 3.7.1.3). Genes: KYNU (A0A6P3Q1X9)
  L-kynurenine + H2O = anthranilate + L-alanine + H(+) [RHEA:16813]
  3-hydroxy-L-kynurenine + H2O = 3-hydroxyanthranilate + L-alanine + H(+) [RHEA:25143]

Sub-pathway: kynurenate from L-kynurenine
Step 1 of 2: kynurenine--oxoglutarate transaminase (EC 2.6.1.7); cysteine-S-conjugate beta-lyase (EC 4.4.1.13); kynurenine--glyoxylate transaminase (EC 2.6.1.63). Genes: KYAT3 (A0A6P6C8X0)
  L-kynurenine + 2-oxoglutarate = kynurenate + L-glutamate + H2O [RHEA:65560]
  an S-substituted L-cysteine + H2O = a thiol + pyruvate + NH4(+) [RHEA:18121]
  L-kynurenine + glyoxylate = kynurenate + glycine + H2O [RHEA:65896]
  3-hydroxy-L-kynurenine + glyoxylate = xanthurenate + glycine + H2O [RHEA:65900]

Pathway: L-kynurenine degradation (amino-acid degradation) in Pteropus vampyrus.
